A KEGG organism pathway
Organism: Candida tropicalis (Eukaryotes > Fungi > Ascomycetes > Pichiomycetes)
Projected from a reference pathway through KEGG orthologs, so not all of it need apply to this organism.

[Reactions]
  cis-4-Hydroxy-D-proline => 1-Pyrroline-4-hydroxy-2-carboxylate. cis-4-Hydroxy-D-proline + Oxygen <=> 1-Pyrroline-4-hydroxy-2-carboxylate + Hydrogen peroxide (R04221, EC 1.4.3.3). Catalysed by D-amino-acid oxidase: CTRG_04578, CTRG_05258.
  D-Arginine => D-Ornithine. D-Arginine + H2O <=> D-Ornithine + Urea (R02458, EC 3.5.3.10). Catalysed by guanidinobutyrase / D-arginase: CTRG_02870, CTRG_02326, CTRG_02328.
  D-Ornithine => 5-Amino-2-oxopentanoic acid. D-Ornithine + H2O + Oxygen <=> 5-Amino-2-oxopentanoic acid + Ammonia + Hydrogen peroxide (R02457, EC 1.4.3.3). Catalysed by D-amino-acid oxidase: CTRG_04578, CTRG_05258.
  D-Arginine => 5-Guanidino-2-oxopentanoate. D-Arginine + H2O + Oxygen <=> 5-Guanidino-2-oxopentanoate + Ammonia + Hydrogen peroxide (R02923, EC 1.4.3.3). Catalysed by D-amino-acid oxidase: CTRG_04578, CTRG_05258.
  D-Serine <=> Pyruvate. D-Serine <=> Pyruvate + Ammonia (R00221, EC 4.3.1.18). Catalysed by D-serine ammonia-lyase: CTRG_05097.
  D-Phenylalanine => N-Acetyl-D-phenylalanine. Acetyl-CoA + D-Phenylalanine <=> CoA + N-Acetyl-D-phenylalanine (R03903, EC 2.3.1.36). Catalysed by D-amino-acid N-acetyltransferase: CTRG_03027.
  D-Proline => 1-Pyrroline-2-carboxylate. D-Proline + Oxygen <=> 1-Pyrroline-2-carboxylate + Hydrogen peroxide (R02894, EC 1.4.3.3). Catalysed by D-amino-acid oxidase: CTRG_04578, CTRG_05258.

Name of this pathway: D-Amino acid metabolism - Candida tropicalis
KEGG pathway ctp00470
Class: Metabolism > Metabolism of other amino acids
